Reactions with no subsystem in Komagataella phaffii GS115 (part 15 of 20)
Subsystem of ecModel_batch_improved (Yeast-Species-GEMs, ec_Komagataella_pastoris_GEM), a genome-scale metabolic model of Komagataella phaffii GS115. It holds 3663 reactions and 706 genes.

- H+ [cytoplasm] + L-serine [cytoplasm] => H+ [extracellular] + L-serine [extracellular]. L-serine transport (reversible), encoded by PAS_chr2-1_0793 or PAS_chr1-1_0030 or PAS_chr4_0287 or PAS_chr1-1_0203 or PAS_chr3_0182.
- H+ [extracellular] + L-threonine [extracellular] => H+ [cytoplasm] + L-threonine [cytoplasm]. L-threonine transport, encoded by PAS_chr1-1_0030 or PAS_chr1-1_0203.
- L-threonine [cytoplasm] => L-threonine [mitochondrion]. threonine transport, encoded by PAS_chr1-1_0030 or PAS_chr1-1_0203.
- L-threonine [cytoplasm] => L-threonine [vacuole]. L-threonine transport, vacuoluar, no gene assigned. NOTES: added after the Biolog update (PR #149); L-threonine_N Source
- L-threonine [vacuole] => L-threonine [cytoplasm]. L-threonine transport, vacuoluar (reversible), no gene assigned. NOTES: added after the Biolog update (PR #149); L-threonine_N Source
- H+ [cytoplasm] + L-threonine [cytoplasm] => H+ [extracellular] + L-threonine [extracellular]. L-threonine transport (reversible), encoded by PAS_chr1-1_0030 or PAS_chr1-1_0203.
- H+ [vacuole] + L-tyrosine [cytoplasm] => H+ [cytoplasm] + L-tyrosine [vacuole]. L-tyrosine transport, encoded by PAS_chr3_0519.
- H+ [extracellular] + L-tyrosine [extracellular] => H+ [cytoplasm] + L-tyrosine [cytoplasm]. L-tyrosine transport, encoded by PAS_chr1-1_0030 or PAS_chr1-1_0203.
- L-tyrosine [cytoplasm] => L-tyrosine [mitochondrion]. tyrosine transport, no gene assigned.
- L-tyrosine [cytoplasm] => L-tyrosine [peroxisome]. tyrosine transport, no gene assigned.
- L-tyrosine [peroxisome] => L-tyrosine [cytoplasm]. tyrosine transport (reversible), no gene assigned.
- H+ [cytoplasm] + L-tyrosine [cytoplasm] => H+ [extracellular] + L-tyrosine [extracellular]. L-tyrosine transport (reversible), encoded by PAS_chr1-1_0030 or PAS_chr1-1_0203.
- H+ [extracellular] + L-valine [extracellular] => H+ [cytoplasm] + L-valine [cytoplasm]. L-valine transport, encoded by PAS_chr1-1_0030 or PAS_chr1-1_0203.
- L-valine [cytoplasm] => L-valine [mitochondrion]. valine transport, no gene assigned.
- L-valine [mitochondrion] => L-valine [cytoplasm]. valine transport (reversible), no gene assigned.
- H+ [cytoplasm] + L-valine [cytoplasm] => H+ [extracellular] + L-valine [extracellular]. L-valine transport (reversible), encoded by PAS_chr1-1_0030 or PAS_chr1-1_0203.
- stearate [cytoplasm] => stearate [peroxisome]. octadecanoate (n-C18:0) transport, encoded by PAS_chr2-2_0272 and PAS_chr3_1223.
- stearate [peroxisome] => stearate [cytoplasm]. octadecanoate (n-C18:0) transport (reversible), encoded by PAS_chr2-2_0272 and PAS_chr3_1223.
- stearate => 0.283475 fatty acid backbone + 0.284483 C18:0 chain in the cytoplasm. stearate [cytoplasm] SLIME rxn, no gene assigned. NOTES: pseudo-reaction part of the SLIMEr formalism (PR #112); units in mg/gDWh
- stearate [cytoplasm] => stearate [endoplasmic reticulum membrane]. stearate transport, cytoplasm-ER membrane, no gene assigned.
- stearate [endoplasmic reticulum membrane] => stearate [cytoplasm]. stearate transport, cytoplasm-ER membrane (reversible), no gene assigned.
- stearate [cytoplasm] => stearate [lipid particle]. octadecanoate (n-C18:0) transport, cytoplasm-lipid particle, no gene assigned.
- stearate [lipid particle] => stearate [cytoplasm]. octadecanoate (n-C18:0) transport, cytoplasm-lipid particle (reversible), no gene assigned.
- stearate [cytoplasm] => stearate [extracellular]. octadecanoate (n-C18:0) transport (reversible), no gene assigned.
- stearate [extracellular] => stearate [cytoplasm]. octadecanoate (n-C18:0) transport, no gene assigned.
- stearate [cytoplasm] => stearate [cell envelope]. stearate transport, cell envelope-cytoplasm (reversible), no gene assigned.
- stearate [cell envelope] => stearate [cytoplasm]. stearate transport, cell envelope-cytoplasm, no gene assigned.
- stearate [cytoplasm] => stearate [mitochondrial membrane]. stearate transport, mitochondrial membrane-cytoplasm (reversible), no gene assigned.
- stearate [mitochondrial membrane] => stearate [cytoplasm]. stearate transport, mitochondrial membrane-cytoplasm, no gene assigned.
- H+ [extracellular] + potassium [extracellular] => H+ [cytoplasm] + potassium [cytoplasm]. potassium transport, encoded by PAS_chr2-1_0156 or PAS_chr2-2_0143.
- H+ [cytoplasm] + potassium [cytoplasm] => H+ [extracellular] + potassium [extracellular]. potassium transport (reversible), encoded by PAS_chr2-1_0156 or PAS_chr2-2_0143.
- potassium [cytoplasm] + sodium [cytoplasm] + chloride [cytoplasm] => sodium [vacuole] + potassium [vacuole] + chloride [vacuole]. Vacuolar cation-chloride cotransporter 1 (Vacuolar homolog of CCC family protein 1) (reversible) (EC 3.6.3.7), encoded by PAS_chr3_0643. NOTES: added after new annotation (PR #142)
- sodium [vacuole] + potassium [vacuole] + chloride [vacuole] => potassium [cytoplasm] + sodium [cytoplasm] + chloride [cytoplasm]. Vacuolar cation-chloride cotransporter 1 (Vacuolar homolog of CCC family protein 1) (EC 3.6.3.7), encoded by PAS_chr3_0643. NOTES: added after new annotation (PR #142)
- chloride [cytoplasm] => chloride [Golgi]. Anion/proton exchange transporter GEF1 (CLC protein GEF1) (ClC-A) (ClC-Y1) (Voltage-gated chloride channel) [Cleaved into: GEF1 N-terminal; GEF1 C-terminal] (reversible), encoded by PAS_chr2-1_0471. NOTES: added after new annotation (PR #142)
- chloride [Golgi] => chloride [cytoplasm]. Anion/proton exchange transporter GEF1 (CLC protein GEF1) (ClC-A) (ClC-Y1) (Voltage-gated chloride channel) [Cleaved into: GEF1 N-terminal; GEF1 C-terminal], encoded by PAS_chr2-1_0471. NOTES: added after new annotation (PR #142)
- chloride [cytoplasm] => chloride [extracellular]. chloride transport (reversible), encoded by PAS_chr2-2_0115. NOTES:added for BiomassUpdate (PR #174)
- chloride [extracellular] => chloride [cytoplasm]. chloride transport, encoded by PAS_chr2-2_0115. NOTES:added for BiomassUpdate (PR #174)
- putrescine [cytoplasm] => putrescine [extracellular]. putrescine excretion, encoded by PAS_chr2-2_0101. Closed in the default model.
- H+ [cytoplasm] + putrescine [extracellular] => H+ [extracellular] + putrescine [cytoplasm]. putrescine transport, encoded by PAS_chr1-4_0194 or PAS_chr4_0836.
- H+ [vacuole] + putrescine [cytoplasm] => H+ [cytoplasm] + putrescine [vacuole]. putrescine transport, encoded by PAS_chr1-4_0194 or PAS_chr4_0836.
- H+ [cytoplasm] + putrescine [vacuole] => H+ [vacuole] + putrescine [cytoplasm]. putrescine transport (reversible), encoded by PAS_chr1-4_0194 or PAS_chr4_0836.
- H+ [extracellular] + putrescine [cytoplasm] => H+ [cytoplasm] + putrescine [extracellular]. putrescine transport (reversible), encoded by PAS_chr1-4_0194 or PAS_chr4_0836.
- H2O + oxygen + putrescine => pmet_r_4909 in the cytoplasm. Putrescine:oxygen oxidoreductase (deaminating) (arm), encoded by PAS_chr4_0621 or PAS_chr2-1_0307.
- spermidine [cytoplasm] => spermidine [extracellular]. spermidine excretion, encoded by PAS_chr2-2_0101. Closed in the default model.
- H+ [cytoplasm] + spermidine [extracellular] => H+ [extracellular] + spermidine [cytoplasm]. spermidine transport, encoded by PAS_chr1-1_0030 or PAS_chr3_0848 or PAS_chr1-4_0194 or PAS_chr1-1_0203 or PAS_chr4_0836 or PAS_chr2-1_0055.
- H+ [vacuole] + spermidine [cytoplasm] => H+ [cytoplasm] + spermidine [vacuole]. spermidine transport, encoded by PAS_chr1-4_0194 or PAS_chr4_0836.
- H+ [cytoplasm] + spermidine [vacuole] => H+ [vacuole] + spermidine [cytoplasm]. spermidine transport (reversible), encoded by PAS_chr1-4_0194 or PAS_chr4_0836.
- H+ [extracellular] + spermidine [cytoplasm] => H+ [cytoplasm] + spermidine [extracellular]. spermidine transport (reversible), encoded by PAS_chr1-1_0030 or PAS_chr3_0848 or PAS_chr1-4_0194 or PAS_chr1-1_0203 or PAS_chr4_0836 or PAS_chr2-1_0055.
- H+ [cytoplasm] + spermine [extracellular] => H+ [extracellular] + spermine [cytoplasm]. spermine transport, encoded by PAS_chr1-4_0090 or PAS_chr1-4_0194 or PAS_chr4_0836.
- H+ [vacuole] + spermine [cytoplasm] => H+ [cytoplasm] + spermine [vacuole]. spermine transport, encoded by PAS_chr1-4_0090 or PAS_chr1-4_0194 or PAS_chr4_0836.
- H+ [cytoplasm] + spermine [vacuole] => H+ [vacuole] + spermine [cytoplasm]. spermine transport (reversible), encoded by PAS_chr1-4_0090 or PAS_chr1-4_0194 or PAS_chr4_0836.
- H+ [extracellular] + spermine [cytoplasm] => H+ [cytoplasm] + spermine [extracellular]. spermine transport (reversible), encoded by PAS_chr1-4_0090 or PAS_chr1-4_0194 or PAS_chr4_0836.
- taurine [cytoplasm] => taurine [extracellular]. taurine transport, no gene assigned.
- taurine [extracellular] => taurine [cytoplasm]. taurine transport (reversible), no gene assigned.
- 2 H+ [extracellular] + urea [extracellular] => 2 H+ [cytoplasm] + urea [cytoplasm]. urea transport, encoded by PAS_chr2-1_0055.
- 2 H+ [cytoplasm] + urea [cytoplasm] => 2 H+ [extracellular] + urea [extracellular]. urea transport (reversible), encoded by PAS_chr2-1_0055.
- mannosylinositol phosphorylceramide B' (C24) [Golgi] => 1.07241 mannosylinositol phosphorylceramide backbone [Golgi] + 0.284483 C18:0 chain [cytoplasm] + 0.368644 C24:0 chain [cytoplasm]. mannosylinositol phosphorylceramide B' (C24) [Golgi] SLIME rxn, no gene assigned. NOTES: pseudo-reaction part of the SLIMEr formalism (PR #112); units in mg/gDWh
- mannosylinositol phosphorylceramide backbone [Golgi] => mannosylinositol phosphorylceramide backbone [cytoplasm]. mannosylinositol phosphorylceramide transport, no gene assigned. NOTES: pseudo-reaction part of the SLIMEr formalism (PR #112); units in mg/gDWh
- mannosylinositol phosphorylceramide B' (C26) [Golgi] => 1.10046 mannosylinositol phosphorylceramide backbone [Golgi] + 0.284483 C18:0 chain [cytoplasm] + 0.396698 C26:0 chain [cytoplasm]. mannosylinositol phosphorylceramide B' (C26) [Golgi] SLIME rxn, no gene assigned. NOTES: pseudo-reaction part of the SLIMEr formalism (PR #112); units in mg/gDWh
- mannosylinositol phosphorylceramide C (C24) [Golgi] => 1.08841 mannosylinositol phosphorylceramide backbone [Golgi] + 0.284483 C18:0 chain [cytoplasm] + 0.368644 C24:0 chain [cytoplasm]. mannosylinositol phosphorylceramide C (C24) [Golgi] SLIME rxn, no gene assigned. NOTES: pseudo-reaction part of the SLIMEr formalism (PR #112); units in mg/gDWh
- mannosylinositol phosphorylceramide C (C26) [Golgi] => 1.11646 mannosylinositol phosphorylceramide backbone [Golgi] + 0.284483 C18:0 chain [cytoplasm] + 0.396698 C26:0 chain [cytoplasm]. mannosylinositol phosphorylceramide C (C26) [Golgi] SLIME rxn, no gene assigned. NOTES: pseudo-reaction part of the SLIMEr formalism (PR #112); units in mg/gDWh
- mannosylinositol phosphorylceramide A (C24) [Golgi] => 1.05641 mannosylinositol phosphorylceramide backbone [Golgi] + 0.284483 C18:0 chain [cytoplasm] + 0.368644 C24:0 chain [cytoplasm]. mannosylinositol phosphorylceramide A (C24) [Golgi] SLIME rxn, no gene assigned. NOTES: pseudo-reaction part of the SLIMEr formalism (PR #112); units in mg/gDWh
- mannosylinositol phosphorylceramide A (C26) [Golgi] => 1.08446 mannosylinositol phosphorylceramide backbone [Golgi] + 0.284483 C18:0 chain [cytoplasm] + 0.396698 C26:0 chain [cytoplasm]. mannosylinositol phosphorylceramide A (C26) [Golgi] SLIME rxn, no gene assigned. NOTES: pseudo-reaction part of the SLIMEr formalism (PR #112); units in mg/gDWh
- mannosylinositol phosphorylceramide B (C24) [Golgi] => 1.07241 mannosylinositol phosphorylceramide backbone [Golgi] + 0.284483 C18:0 chain [cytoplasm] + 0.368644 C24:0 chain [cytoplasm]. mannosylinositol phosphorylceramide B (C24) [Golgi] SLIME rxn, no gene assigned. NOTES: pseudo-reaction part of the SLIMEr formalism (PR #112); units in mg/gDWh
- mannosylinositol phosphorylceramide B (C26) [Golgi] => 1.10046 mannosylinositol phosphorylceramide backbone [Golgi] + 0.284483 C18:0 chain [cytoplasm] + 0.396698 C26:0 chain [cytoplasm]. mannosylinositol phosphorylceramide B (C26) [Golgi] SLIME rxn, no gene assigned. NOTES: pseudo-reaction part of the SLIMEr formalism (PR #112); units in mg/gDWh
- mannosylinositol phosphorylceramide D (C24) [Golgi] => 1.1044 mannosylinositol phosphorylceramide backbone [Golgi] + 0.284483 C18:0 chain [cytoplasm] + 0.368644 C24:0 chain [cytoplasm]. mannosylinositol phosphorylceramide D (C24) [Golgi] SLIME rxn, no gene assigned. NOTES: pseudo-reaction part of the SLIMEr formalism (PR #112); units in mg/gDWh
- mannosylinositol phosphorylceramide D (C26) [Golgi] => 1.13246 mannosylinositol phosphorylceramide backbone [Golgi] + 0.284483 C18:0 chain [cytoplasm] + 0.396698 C26:0 chain [cytoplasm]. mannosylinositol phosphorylceramide D (C26) [Golgi] SLIME rxn, no gene assigned. NOTES: pseudo-reaction part of the SLIMEr formalism (PR #112); units in mg/gDWh
- ergosteryl palmitoleate [endoplasmic reticulum membrane] => 0.633054 ergosterol ester backbone [endoplasmic reticulum membrane] + 0.254413 C16:1 chain [cytoplasm]. ergosteryl palmitoleate [endoplasmic reticulum membrane] SLIME rxn, no gene assigned. NOTES: pseudo-reaction part of the SLIMEr formalism (PR #112); units in mg/gDWh
- ergosterol ester backbone [endoplasmic reticulum membrane] => ergosterol ester backbone [cytoplasm]. ergosterol ester transport, ER membrane-cytoplasm, no gene assigned. NOTES: pseudo-reaction part of the SLIMEr formalism (PR #112); units in mg/gDWh
- ergosterol ester backbone [cytoplasm] => ergosterol ester backbone [endoplasmic reticulum membrane]. ergosterol ester transport, ER membrane-cytoplasm (reversible), no gene assigned. NOTES: pseudo-reaction part of the SLIMEr formalism (PR #112); units in mg/gDWh
- ergosteryl oleate [endoplasmic reticulum membrane] => 0.661108 ergosterol ester backbone [endoplasmic reticulum membrane] + 0.282467 C18:1 chain [cytoplasm]. ergosteryl oleate [endoplasmic reticulum membrane] SLIME rxn, no gene assigned. NOTES: pseudo-reaction part of the SLIMEr formalism (PR #112); units in mg/gDWh
- phosphatidylcholine (1-16:0, 2-16:1) [endoplasmic reticulum membrane] => 0.732035 phosphatidylcholine backbone [endoplasmic reticulum membrane] + 0.256429 C16:0 chain [cytoplasm] + 0.254413 C16:1 chain [cytoplasm]. phosphatidylcholine (1-16:0, 2-16:1) [endoplasmic reticulum membrane] SLIME rxn, no gene assigned. NOTES: pseudo-reaction part of the SLIMEr formalism (PR #112); units in mg/gDWh
- phosphatidylcholine backbone [endoplasmic reticulum membrane] => phosphatidylcholine backbone [cytoplasm]. phosphatidylcholine transport, ER membrane-cytoplasm, no gene assigned. NOTES: pseudo-reaction part of the SLIMEr formalism (PR #112); units in mg/gDWh
- phosphatidylcholine backbone [cytoplasm] => phosphatidylcholine backbone [endoplasmic reticulum membrane]. phosphatidylcholine transport, ER membrane-cytoplasm (reversible), no gene assigned. NOTES: pseudo-reaction part of the SLIMEr formalism (PR #112); units in mg/gDWh
- phosphatidylcholine (1-16:1, 2-16:1) [endoplasmic reticulum membrane] => 0.730019 phosphatidylcholine backbone [endoplasmic reticulum membrane] + 0.508826 C16:1 chain [cytoplasm]. phosphatidylcholine (1-16:1, 2-16:1) [endoplasmic reticulum membrane] SLIME rxn, no gene assigned. NOTES: pseudo-reaction part of the SLIMEr formalism (PR #112); units in mg/gDWh
- phosphatidylcholine (1-18:0, 2-16:1) [endoplasmic reticulum membrane] => 0.744089 phosphatidylcholine backbone [endoplasmic reticulum membrane] + 0.254413 C16:1 chain [cytoplasm] + 0.284483 C18:0 chain [cytoplasm]. phosphatidylcholine (1-18:0, 2-16:1) [endoplasmic reticulum membrane] SLIME rxn, no gene assigned. NOTES: pseudo-reaction part of the SLIMEr formalism (PR #112); units in mg/gDWh
- phosphatidylcholine (1-18:1, 2-16:1) [endoplasmic reticulum membrane] => 0.742074 phosphatidylcholine backbone [endoplasmic reticulum membrane] + 0.254413 C16:1 chain [cytoplasm] + 0.282467 C18:1 chain [cytoplasm]. phosphatidylcholine (1-18:1, 2-16:1) [endoplasmic reticulum membrane] SLIME rxn, no gene assigned. NOTES: pseudo-reaction part of the SLIMEr formalism (PR #112); units in mg/gDWh
- phosphatidylcholine (1-16:0, 2-18:1) [endoplasmic reticulum membrane] => 0.760089 phosphatidylcholine backbone [endoplasmic reticulum membrane] + 0.256429 C16:0 chain [cytoplasm] + 0.282467 C18:1 chain [cytoplasm]. phosphatidylcholine (1-16:0, 2-18:1) [endoplasmic reticulum membrane] SLIME rxn, no gene assigned. NOTES: pseudo-reaction part of the SLIMEr formalism (PR #112); units in mg/gDWh
- phosphatidylcholine (1-16:1, 2-18:1) [endoplasmic reticulum membrane] => 0.758073 phosphatidylcholine backbone [endoplasmic reticulum membrane] + 0.254413 C16:1 chain [cytoplasm] + 0.282467 C18:1 chain [cytoplasm]. phosphatidylcholine (1-16:1, 2-18:1) [endoplasmic reticulum membrane] SLIME rxn, no gene assigned. NOTES: pseudo-reaction part of the SLIMEr formalism (PR #112); units in mg/gDWh
- phosphatidylcholine (1-18:0, 2-18:1) [endoplasmic reticulum membrane] => 0.772143 phosphatidylcholine backbone [endoplasmic reticulum membrane] + 0.284483 C18:0 chain [cytoplasm] + 0.282467 C18:1 chain [cytoplasm]. phosphatidylcholine (1-18:0, 2-18:1) [endoplasmic reticulum membrane] SLIME rxn, no gene assigned. NOTES: pseudo-reaction part of the SLIMEr formalism (PR #112); units in mg/gDWh
- phosphatidylcholine (1-18:1, 2-18:1) [endoplasmic reticulum membrane] => 0.770127 phosphatidylcholine backbone [endoplasmic reticulum membrane] + 0.564934 C18:1 chain [cytoplasm]. phosphatidylcholine (1-18:1, 2-18:1) [endoplasmic reticulum membrane] SLIME rxn, no gene assigned. NOTES: pseudo-reaction part of the SLIMEr formalism (PR #112); units in mg/gDWh
- triglyceride (1-16:0, 2-16:1, 3-16:0) [endoplasmic reticulum membrane] => 0.80532 triglyceride backbone [endoplasmic reticulum membrane] + 0.512858 C16:0 chain [cytoplasm] + 0.254413 C16:1 chain [cytoplasm]. triglyceride (1-16:0, 2-16:1, 3-16:0) [endoplasmic reticulum membrane] SLIME rxn, no gene assigned. NOTES: pseudo-reaction part of the SLIMEr formalism (PR #112); units in mg/gDWh
- triglyceride backbone [endoplasmic reticulum membrane] => triglyceride backbone [cytoplasm]. triglyceride transport, ER membrane-cytoplasm, no gene assigned. NOTES: pseudo-reaction part of the SLIMEr formalism (PR #112); units in mg/gDWh
- triglyceride backbone [cytoplasm] => triglyceride backbone [endoplasmic reticulum membrane]. triglyceride transport, ER membrane-cytoplasm (reversible), no gene assigned. NOTES: pseudo-reaction part of the SLIMEr formalism (PR #112); units in mg/gDWh
- triglyceride (1-16:0, 2-18:1, 3-16:0) [endoplasmic reticulum membrane] => 0.833373 triglyceride backbone [endoplasmic reticulum membrane] + 0.512858 C16:0 chain [cytoplasm] + 0.282467 C18:1 chain [cytoplasm]. triglyceride (1-16:0, 2-18:1, 3-16:0) [endoplasmic reticulum membrane] SLIME rxn, no gene assigned. NOTES: pseudo-reaction part of the SLIMEr formalism (PR #112); units in mg/gDWh
- triglyceride (1-16:1, 2-16:1, 3-16:0) [endoplasmic reticulum membrane] => 0.803304 triglyceride backbone [endoplasmic reticulum membrane] + 0.256429 C16:0 chain [cytoplasm] + 0.508826 C16:1 chain [cytoplasm]. triglyceride (1-16:1, 2-16:1, 3-16:0) [endoplasmic reticulum membrane] SLIME rxn, no gene assigned. NOTES: pseudo-reaction part of the SLIMEr formalism (PR #112); units in mg/gDWh
- triglyceride (1-16:1, 2-18:1, 3-16:0) [endoplasmic reticulum membrane] => 0.831358 triglyceride backbone [endoplasmic reticulum membrane] + 0.256429 C16:0 chain [cytoplasm] + 0.254413 C16:1 chain [cytoplasm] + 0.282467 C18:1 chain [cytoplasm]. triglyceride (1-16:1, 2-18:1, 3-16:0) [endoplasmic reticulum membrane] SLIME rxn, no gene assigned. NOTES: pseudo-reaction part of the SLIMEr formalism (PR #112); units in mg/gDWh
- triglyceride (1-18:0, 2-16:1, 3-16:0) [endoplasmic reticulum membrane] => 0.833373 triglyceride backbone [endoplasmic reticulum membrane] + 0.256429 C16:0 chain [cytoplasm] + 0.254413 C16:1 chain [cytoplasm] + 0.284483 C18:0 chain [cytoplasm]. triglyceride (1-18:0, 2-16:1, 3-16:0) [endoplasmic reticulum membrane] SLIME rxn, no gene assigned. NOTES: pseudo-reaction part of the SLIMEr formalism (PR #112); units in mg/gDWh
- triglyceride (1-18:0, 2-18:1, 3-16:0) [endoplasmic reticulum membrane] => 0.861427 triglyceride backbone [endoplasmic reticulum membrane] + 0.256429 C16:0 chain [cytoplasm] + 0.284483 C18:0 chain [cytoplasm] + 0.282467 C18:1 chain [cytoplasm]. triglyceride (1-18:0, 2-18:1, 3-16:0) [endoplasmic reticulum membrane] SLIME rxn, no gene assigned. NOTES: pseudo-reaction part of the SLIMEr formalism (PR #112); units in mg/gDWh
- triglyceride (1-18:1, 2-16:1, 3-16:0) [endoplasmic reticulum membrane] => 0.831358 triglyceride backbone [endoplasmic reticulum membrane] + 0.256429 C16:0 chain [cytoplasm] + 0.254413 C16:1 chain [cytoplasm] + 0.282467 C18:1 chain [cytoplasm]. triglyceride (1-18:1, 2-16:1, 3-16:0) [endoplasmic reticulum membrane] SLIME rxn, no gene assigned. NOTES: pseudo-reaction part of the SLIMEr formalism (PR #112); units in mg/gDWh
- triglyceride (1-18:1, 2-18:1, 3-16:0) [endoplasmic reticulum membrane] => 0.859411 triglyceride backbone [endoplasmic reticulum membrane] + 0.256429 C16:0 chain [cytoplasm] + 0.564934 C18:1 chain [cytoplasm]. triglyceride (1-18:1, 2-18:1, 3-16:0) [endoplasmic reticulum membrane] SLIME rxn, no gene assigned. NOTES: pseudo-reaction part of the SLIMEr formalism (PR #112); units in mg/gDWh
- triglyceride (1-16:0, 2-16:1, 3-16:1) [endoplasmic reticulum membrane] => 0.803304 triglyceride backbone [endoplasmic reticulum membrane] + 0.256429 C16:0 chain [cytoplasm] + 0.508826 C16:1 chain [cytoplasm]. triglyceride (1-16:0, 2-16:1, 3-16:1) [endoplasmic reticulum membrane] SLIME rxn, no gene assigned. NOTES: pseudo-reaction part of the SLIMEr formalism (PR #112); units in mg/gDWh
- triglyceride (1-16:0, 2-18:1, 3-16:1) [endoplasmic reticulum membrane] => 0.831358 triglyceride backbone [endoplasmic reticulum membrane] + 0.256429 C16:0 chain [cytoplasm] + 0.254413 C16:1 chain [cytoplasm] + 0.282467 C18:1 chain [cytoplasm]. triglyceride (1-16:0, 2-18:1, 3-16:1) [endoplasmic reticulum membrane] SLIME rxn, no gene assigned. NOTES: pseudo-reaction part of the SLIMEr formalism (PR #112); units in mg/gDWh
- triglyceride (1-16:1, 2-16:1, 3-16:1) [endoplasmic reticulum membrane] => 0.801288 triglyceride backbone [endoplasmic reticulum membrane] + 0.763239 C16:1 chain [cytoplasm]. triglyceride (1-16:1, 2-16:1, 3-16:1) [endoplasmic reticulum membrane] SLIME rxn, no gene assigned. NOTES: pseudo-reaction part of the SLIMEr formalism (PR #112); units in mg/gDWh
- triglyceride (1-16:1, 2-18:1, 3-16:1) [endoplasmic reticulum membrane] => 0.829342 triglyceride backbone [endoplasmic reticulum membrane] + 0.508826 C16:1 chain [cytoplasm] + 0.282467 C18:1 chain [cytoplasm]. triglyceride (1-16:1, 2-18:1, 3-16:1) [endoplasmic reticulum membrane] SLIME rxn, no gene assigned. NOTES: pseudo-reaction part of the SLIMEr formalism (PR #112); units in mg/gDWh
- triglyceride (1-18:0, 2-16:1, 3-16:1) [endoplasmic reticulum membrane] => 0.831358 triglyceride backbone [endoplasmic reticulum membrane] + 0.508826 C16:1 chain [cytoplasm] + 0.284483 C18:0 chain [cytoplasm]. triglyceride (1-18:0, 2-16:1, 3-16:1) [endoplasmic reticulum membrane] SLIME rxn, no gene assigned. NOTES: pseudo-reaction part of the SLIMEr formalism (PR #112); units in mg/gDWh
- triglyceride (1-18:0, 2-18:1, 3-16:1) [endoplasmic reticulum membrane] => 0.859411 triglyceride backbone [endoplasmic reticulum membrane] + 0.254413 C16:1 chain [cytoplasm] + 0.284483 C18:0 chain [cytoplasm] + 0.282467 C18:1 chain [cytoplasm]. triglyceride (1-18:0, 2-18:1, 3-16:1) [endoplasmic reticulum membrane] SLIME rxn, no gene assigned. NOTES: pseudo-reaction part of the SLIMEr formalism (PR #112); units in mg/gDWh
- triglyceride (1-18:1, 2-16:1, 3-16:1) [endoplasmic reticulum membrane] => 0.829342 triglyceride backbone [endoplasmic reticulum membrane] + 0.508826 C16:1 chain [cytoplasm] + 0.282467 C18:1 chain [cytoplasm]. triglyceride (1-18:1, 2-16:1, 3-16:1) [endoplasmic reticulum membrane] SLIME rxn, no gene assigned. NOTES: pseudo-reaction part of the SLIMEr formalism (PR #112); units in mg/gDWh
- triglyceride (1-18:1, 2-18:1, 3-16:1) [endoplasmic reticulum membrane] => 0.857395 triglyceride backbone [endoplasmic reticulum membrane] + 0.254413 C16:1 chain [cytoplasm] + 0.564934 C18:1 chain [cytoplasm]. triglyceride (1-18:1, 2-18:1, 3-16:1) [endoplasmic reticulum membrane] SLIME rxn, no gene assigned. NOTES: pseudo-reaction part of the SLIMEr formalism (PR #112); units in mg/gDWh
- triglyceride (1-16:0, 2-16:1, 3-18:0) [endoplasmic reticulum membrane] => 0.833373 triglyceride backbone [endoplasmic reticulum membrane] + 0.256429 C16:0 chain [cytoplasm] + 0.254413 C16:1 chain [cytoplasm] + 0.284483 C18:0 chain [cytoplasm]. triglyceride (1-16:0, 2-16:1, 3-18:0) [endoplasmic reticulum membrane] SLIME rxn, no gene assigned. NOTES: pseudo-reaction part of the SLIMEr formalism (PR #112); units in mg/gDWh
- triglyceride (1-16:0, 2-18:1, 3-18:0) [endoplasmic reticulum membrane] => 0.861427 triglyceride backbone [endoplasmic reticulum membrane] + 0.256429 C16:0 chain [cytoplasm] + 0.284483 C18:0 chain [cytoplasm] + 0.282467 C18:1 chain [cytoplasm]. triglyceride (1-16:0, 2-18:1, 3-18:0) [endoplasmic reticulum membrane] SLIME rxn, no gene assigned. NOTES: pseudo-reaction part of the SLIMEr formalism (PR #112); units in mg/gDWh
- triglyceride (1-16:1, 2-16:1, 3-18:0) [endoplasmic reticulum membrane] => 0.831358 triglyceride backbone [endoplasmic reticulum membrane] + 0.508826 C16:1 chain [cytoplasm] + 0.284483 C18:0 chain [cytoplasm]. triglyceride (1-16:1, 2-16:1, 3-18:0) [endoplasmic reticulum membrane] SLIME rxn, no gene assigned. NOTES: pseudo-reaction part of the SLIMEr formalism (PR #112); units in mg/gDWh
- triglyceride (1-16:1, 2-18:1, 3-18:0) [endoplasmic reticulum membrane] => 0.859411 triglyceride backbone [endoplasmic reticulum membrane] + 0.254413 C16:1 chain [cytoplasm] + 0.284483 C18:0 chain [cytoplasm] + 0.282467 C18:1 chain [cytoplasm]. triglyceride (1-16:1, 2-18:1, 3-18:0) [endoplasmic reticulum membrane] SLIME rxn, no gene assigned. NOTES: pseudo-reaction part of the SLIMEr formalism (PR #112); units in mg/gDWh
- triglyceride (1-18:0, 2-16:1, 3-18:0) [endoplasmic reticulum membrane] => 0.861427 triglyceride backbone [endoplasmic reticulum membrane] + 0.254413 C16:1 chain [cytoplasm] + 0.568965 C18:0 chain [cytoplasm]. triglyceride (1-18:0, 2-16:1, 3-18:0) [endoplasmic reticulum membrane] SLIME rxn, no gene assigned. NOTES: pseudo-reaction part of the SLIMEr formalism (PR #112); units in mg/gDWh
- triglyceride (1-18:0, 2-18:1, 3-18:0) [endoplasmic reticulum membrane] => 0.889481 triglyceride backbone [endoplasmic reticulum membrane] + 0.568965 C18:0 chain [cytoplasm] + 0.282467 C18:1 chain [cytoplasm]. triglyceride (1-18:0, 2-18:1, 3-18:0) [endoplasmic reticulum membrane] SLIME rxn, no gene assigned. NOTES: pseudo-reaction part of the SLIMEr formalism (PR #112); units in mg/gDWh
- triglyceride (1-18:1, 2-16:1, 3-18:0) [endoplasmic reticulum membrane] => 0.859411 triglyceride backbone [endoplasmic reticulum membrane] + 0.254413 C16:1 chain [cytoplasm] + 0.284483 C18:0 chain [cytoplasm] + 0.282467 C18:1 chain [cytoplasm]. triglyceride (1-18:1, 2-16:1, 3-18:0) [endoplasmic reticulum membrane] SLIME rxn, no gene assigned. NOTES: pseudo-reaction part of the SLIMEr formalism (PR #112); units in mg/gDWh
- triglyceride (1-18:1, 2-18:1, 3-18:0) [endoplasmic reticulum membrane] => 0.887465 triglyceride backbone [endoplasmic reticulum membrane] + 0.284483 C18:0 chain [cytoplasm] + 0.564934 C18:1 chain [cytoplasm]. triglyceride (1-18:1, 2-18:1, 3-18:0) [endoplasmic reticulum membrane] SLIME rxn, no gene assigned. NOTES: pseudo-reaction part of the SLIMEr formalism (PR #112); units in mg/gDWh
- triglyceride (1-16:0, 2-16:1, 3-18:1) [endoplasmic reticulum membrane] => 0.831358 triglyceride backbone [endoplasmic reticulum membrane] + 0.256429 C16:0 chain [cytoplasm] + 0.254413 C16:1 chain [cytoplasm] + 0.282467 C18:1 chain [cytoplasm]. triglyceride (1-16:0, 2-16:1, 3-18:1) [endoplasmic reticulum membrane] SLIME rxn, no gene assigned. NOTES: pseudo-reaction part of the SLIMEr formalism (PR #112); units in mg/gDWh
- triglyceride (1-16:0, 2-18:1, 3-18:1) [endoplasmic reticulum membrane] => 0.859411 triglyceride backbone [endoplasmic reticulum membrane] + 0.256429 C16:0 chain [cytoplasm] + 0.564934 C18:1 chain [cytoplasm]. triglyceride (1-16:0, 2-18:1, 3-18:1) [endoplasmic reticulum membrane] SLIME rxn, no gene assigned. NOTES: pseudo-reaction part of the SLIMEr formalism (PR #112); units in mg/gDWh
- triglyceride (1-16:1, 2-16:1, 3-18:1) [endoplasmic reticulum membrane] => 0.829342 triglyceride backbone [endoplasmic reticulum membrane] + 0.508826 C16:1 chain [cytoplasm] + 0.282467 C18:1 chain [cytoplasm]. triglyceride (1-16:1, 2-16:1, 3-18:1) [endoplasmic reticulum membrane] SLIME rxn, no gene assigned. NOTES: pseudo-reaction part of the SLIMEr formalism (PR #112); units in mg/gDWh
- triglyceride (1-16:1, 2-18:1, 3-18:1) [endoplasmic reticulum membrane] => 0.857395 triglyceride backbone [endoplasmic reticulum membrane] + 0.254413 C16:1 chain [cytoplasm] + 0.564934 C18:1 chain [cytoplasm]. triglyceride (1-16:1, 2-18:1, 3-18:1) [endoplasmic reticulum membrane] SLIME rxn, no gene assigned. NOTES: pseudo-reaction part of the SLIMEr formalism (PR #112); units in mg/gDWh
- triglyceride (1-18:0, 2-16:1, 3-18:1) [endoplasmic reticulum membrane] => 0.859411 triglyceride backbone [endoplasmic reticulum membrane] + 0.254413 C16:1 chain [cytoplasm] + 0.284483 C18:0 chain [cytoplasm] + 0.282467 C18:1 chain [cytoplasm]. triglyceride (1-18:0, 2-16:1, 3-18:1) [endoplasmic reticulum membrane] SLIME rxn, no gene assigned. NOTES: pseudo-reaction part of the SLIMEr formalism (PR #112); units in mg/gDWh
- triglyceride (1-18:0, 2-18:1, 3-18:1) [endoplasmic reticulum membrane] => 0.887465 triglyceride backbone [endoplasmic reticulum membrane] + 0.284483 C18:0 chain [cytoplasm] + 0.564934 C18:1 chain [cytoplasm]. triglyceride (1-18:0, 2-18:1, 3-18:1) [endoplasmic reticulum membrane] SLIME rxn, no gene assigned. NOTES: pseudo-reaction part of the SLIMEr formalism (PR #112); units in mg/gDWh
- triglyceride (1-18:1, 2-16:1, 3-18:1) [endoplasmic reticulum membrane] => 0.857395 triglyceride backbone [endoplasmic reticulum membrane] + 0.254413 C16:1 chain [cytoplasm] + 0.564934 C18:1 chain [cytoplasm]. triglyceride (1-18:1, 2-16:1, 3-18:1) [endoplasmic reticulum membrane] SLIME rxn, no gene assigned. NOTES: pseudo-reaction part of the SLIMEr formalism (PR #112); units in mg/gDWh
- triglyceride (1-18:1, 2-18:1, 3-18:1) [endoplasmic reticulum membrane] => 0.885449 triglyceride backbone [endoplasmic reticulum membrane] + 0.8474 C18:1 chain [cytoplasm]. triglyceride (1-18:1, 2-18:1, 3-18:1) [endoplasmic reticulum membrane] SLIME rxn, no gene assigned. NOTES: pseudo-reaction part of the SLIMEr formalism (PR #112); units in mg/gDWh
- (1->3)-beta-D-glucan [cell envelope] => (1->3)-beta-D-glucan [cytoplasm]. (1->3)-beta-D-glucan transport, no gene assigned.
- (1->3)-beta-D-glucan [cytoplasm] => (1->3)-beta-D-glucan [cell envelope]. (1->3)-beta-D-glucan transport (reversible), no gene assigned.
- 1D-myo-inositol 1-phosphate [endoplasmic reticulum] => 1D-myo-inositol 1-phosphate [cytoplasm]. 1D-myo-inositol 1-phosphate transport, no gene assigned.
- 1D-myo-inositol 1-phosphate [cytoplasm] => 1D-myo-inositol 1-phosphate [endoplasmic reticulum]. 1D-myo-inositol 1-phosphate transport (reversible), no gene assigned.
- 7-phospho-2-dehydro-3-deoxy-D-arabino-heptonic acid [cytoplasm] => 7-phospho-2-dehydro-3-deoxy-D-arabino-heptonic acid [mitochondrion]. 2-dehydro-3-deoxy-D-arabino-heptonate7-phohsphate transport, no gene assigned.
- 7-phospho-2-dehydro-3-deoxy-D-arabino-heptonic acid [mitochondrion] => 7-phospho-2-dehydro-3-deoxy-D-arabino-heptonic acid [cytoplasm]. 2-dehydro-3-deoxy-D-arabino-heptonate7-phohsphate transport (reversible), no gene assigned.
- 2-dehydropantoate [cytoplasm] => 2-dehydropantoate [mitochondrion]. 2-dehydropantoate transport, no gene assigned.
- 2-dehydropantoate [mitochondrion] => 2-dehydropantoate [cytoplasm]. 2-dehydropantoate transport (reversible), no gene assigned.
- 2-isopropylmalate [cytoplasm] => 2-isopropylmalate [extracellular]. 2-isopropylmalate transport, no gene assigned.
- 2-isopropylmalate [extracellular] => 2-isopropylmalate [cytoplasm]. 2-isopropylmalate transport (reversible), no gene assigned.
- 2-isopropylmalate [cytoplasm] => 2-isopropylmalate [mitochondrion]. 2-isopropylmalate transport, encoded by PAS_chr1-1_0471.
- 2-isopropylmalate [mitochondrion] => 2-isopropylmalate [cytoplasm]. 2-isopropylmalate transport (reversible), encoded by PAS_chr1-1_0471.
- 2-methylbutanol [cytoplasm] => 2-methylbutanol [extracellular]. 2-methyl-1-butanol transport, no gene assigned.
- 2-methylbutanol [extracellular] => 2-methylbutanol [cytoplasm]. 2-methyl-1-butanol transport (reversible), no gene assigned.
- 2-methylbutanol [cytoplasm] => 2-methylbutanol [mitochondrion]. 2-methyl-1-butanol transport, no gene assigned.
- 2-methylbutanol [mitochondrion] => 2-methylbutanol [cytoplasm]. 2-methyl-1-butanol transport (reversible), no gene assigned.
- 2-methylbutanal [cytoplasm] => 2-methylbutanal [extracellular]. 2-methylbutanal transport, no gene assigned.
- 2-methylbutanal [extracellular] => 2-methylbutanal [cytoplasm]. 2-methylbutanal transport (reversible), no gene assigned.
- 2-methylbutanal [cytoplasm] => 2-methylbutanal [mitochondrion]. 2-methylbutanal transport, no gene assigned.
- 2-methylbutanal [mitochondrion] => 2-methylbutanal [cytoplasm]. 2-methylbutanal transport (reversible), no gene assigned.
- isobutyraldehyde [cytoplasm] => isobutyraldehyde [extracellular]. 2-methylpropanal transport, no gene assigned.
- isobutyraldehyde [extracellular] => isobutyraldehyde [cytoplasm]. 2-methylpropanal transport (reversible), no gene assigned.
- isobutyraldehyde [cytoplasm] => isobutyraldehyde [mitochondrion]. 2-methylpropanal transport, no gene assigned.
- isobutyraldehyde [mitochondrion] => isobutyraldehyde [cytoplasm]. 2-methylpropanal transport (reversible), no gene assigned.
- 2-phenylethanol [extracellular] => 2-phenylethanol [cytoplasm]. 2-phenylethanol transport, no gene assigned.
- 2-phenylethanol [cytoplasm] => 2-phenylethanol [extracellular]. 2-phenylethanol transport (reversible), no gene assigned.
- 2-phenylethanol [cytoplasm] => 2-phenylethanol [mitochondrion]. 2-phenylethanol transport (reversible), no gene assigned.
- 2-phenylethanol [mitochondrion] => 2-phenylethanol [cytoplasm]. 2-phenylethanol transport, no gene assigned.
- (2S)-2-isopropyl-3-oxosuccinate [cytoplasm] => (2S)-2-isopropyl-3-oxosuccinate [mitochondrion]. 3-carboxy-4-methyl-2-oxopentanoate transport, no gene assigned.
- (2S)-2-isopropyl-3-oxosuccinate [mitochondrion] => (2S)-2-isopropyl-3-oxosuccinate [cytoplasm]. 3-carboxy-4-methyl-2-oxopentanoate transport (reversible), no gene assigned.
- (S)-3-methyl-2-oxopentanoate [cytoplasm] => (S)-3-methyl-2-oxopentanoate [mitochondrion]. 3-methyl-2-oxopentanoate transport, no gene assigned.
- (S)-3-methyl-2-oxopentanoate [mitochondrion] => (S)-3-methyl-2-oxopentanoate [cytoplasm]. 3-methyl-2-oxopentanoate transport (reversible), no gene assigned.
- (S)-3-methyl-2-oxopentanoate [cytoplasm] => (S)-3-methyl-2-oxopentanoate [extracellular]. 3-methyl-oxopentanoate trasport (reversible), no gene assigned.
- (S)-3-methyl-2-oxopentanoate [extracellular] => (S)-3-methyl-2-oxopentanoate [cytoplasm]. 3-methyl-oxopentanoate trasport, no gene assigned.
- 3-methylbutanal [cytoplasm] => 3-methylbutanal [extracellular]. 3-methylbutanal transport, no gene assigned.
- 3-methylbutanal [extracellular] => 3-methylbutanal [cytoplasm]. 3-methylbutanal transport (reversible), no gene assigned.
- 3-methylbutanal [cytoplasm] => 3-methylbutanal [mitochondrion]. 3-methylbutanal transport, no gene assigned.
- 3-methylbutanal [mitochondrion] => 3-methylbutanal [cytoplasm]. 3-methylbutanal transport (reversible), no gene assigned.
- 3-hexaprenyl-4-hydroxybenzoic acid [cytoplasm] => 3-hexaprenyl-4-hydroxybenzoic acid [mitochondrion]. 3-octaprenyl-4-hydroxybenzoate transport, no gene assigned.
- 3-hexaprenyl-4-hydroxybenzoic acid [mitochondrion] => 3-hexaprenyl-4-hydroxybenzoic acid [cytoplasm]. 3-octaprenyl-4-hydroxybenzoate transport (reversible), no gene assigned.
- 3-hexaprenyl-4-hydroxybenzoic acid + 0.5 oxygen => pmet_r_0043 in the cytoplasm. 3-hexaprenyl-4,5-dihydroxybenzoate hydroxylase (arm), encoded by PAS_FragB_0042 or PAS_chr3_0058.
- dCMP + H2O => deoxycytidine + phosphate in the cytoplasm. 5'-nucleotidase (dCMP), encoded by PAS_chr2-1_0686.
- dTMP + H2O => phosphate + thymidine in the cytoplasm. 5'-nucleotidase (dTMP), encoded by PAS_chr2-1_0686.